Hydrogen sulfide biosynthesis in Cryomyces minteri

Class: Sulfur metabolism. Proteins placed by automatic annotation (unreviewed entries).

Sub-pathway: sulfite from sulfate
Step 1 of 3: sulfate adenylyltransferase (EC 2.7.7.4); adenylyl-sulfate kinase (EC 2.7.1.25). Genes: MET3 (B0A49_02790, A0A4U0X6N5)
  sulfate + ATP + H(+) = adenosine 5'-phosphosulfate + diphosphate [RHEA:18133]
  adenosine 5'-phosphosulfate + ATP = 3'-phosphoadenylyl sulfate + ADP + H(+) [RHEA:24152]
Step 2 of 3: adenylyl-sulfate kinase (EC 2.7.1.25). Genes: B0A49_08475 (A0A4U0WWI9), B0A49_04450 (A0A4V5NHX5)
  adenosine 5'-phosphosulfate + ATP = 3'-phosphoadenylyl sulfate + ADP + H(+) [RHEA:24152]
